XMP biosynthesis via de novo pathway in Gordonia otitidis NBRC 100426

Class: Purine metabolism. Proteins placed by automatic annotation (unreviewed entries).

Sub-pathway: XMP from IMP
Step 1 of 1: IMP dehydrogenase (EC 1.1.1.205). Genes: guaB (GOOTI_028_00170, H5TH65)
  IMP + NAD(+) + H2O = XMP + NADH + H(+) [RHEA:11708]
